L-lysine biosynthesis via DAP pathway in Acidipropionibacterium virtanenii

Class: Amino-acid biosynthesis. Proteins placed by automatic annotation (unreviewed entries).

Sub-pathway: (S)-tetrahydrodipicolinate from L-aspartate
Step 1 of 4: aspartate kinase (EC 2.7.2.4). Genes: ask (JS278_02681, A0A344UX19)
  L-aspartate + ATP = 4-phospho-L-aspartate + ADP [RHEA:23776]
Step 3 of 4: 4-hydroxy-tetrahydrodipicolinate synthase (EC 4.3.3.7). Genes: dapA (JS278_02152, A0A344UVK6)
  L-aspartate 4-semialdehyde + pyruvate = (2S,4S)-4-hydroxy-2,3,4,5-tetrahydrodipicolinate + H2O + H(+) [RHEA:34171]
Step 4 of 4: 4-hydroxy-tetrahydrodipicolinate reductase (EC 1.17.1.8). Genes: dapB (JS278_01324, A0A344UTA1)
  (S)-2,3,4,5-tetrahydrodipicolinate + NAD(+) + H2O = (2S,4S)-4-hydroxy-2,3,4,5-tetrahydrodipicolinate + NADH + H(+) [RHEA:35323]
  (S)-2,3,4,5-tetrahydrodipicolinate + NADP(+) + H2O = (2S,4S)-4-hydroxy-2,3,4,5-tetrahydrodipicolinate + NADPH + H(+) [RHEA:35331]

Sub-pathway: LL-2,6-diaminopimelate from (S)-tetrahydrodipicolinate (succinylase route)
Step 1 of 3: 2,3,4,5-tetrahydropyridine-2,6-dicarboxylate N-succinyltransferase (EC 2.3.1.117). Genes: dapD (JS278_02161, A0A344UVL5)
  (S)-2,3,4,5-tetrahydrodipicolinate + succinyl-CoA + H2O = (S)-2-succinylamino-6-oxoheptanedioate + CoA [RHEA:17325]

Sub-pathway: DL-2,6-diaminopimelate from LL-2,6-diaminopimelate
Step 1 of 1: diaminopimelate epimerase (EC 5.1.1.7). Genes: dapF (JS278_01802, A0A344UUL3)
  (2S,6S)-2,6-diaminopimelate = meso-2,6-diaminopimelate [RHEA:15393]

Sub-pathway: L-lysine from DL-2,6-diaminopimelate
Step 1 of 1: diaminopimelate decarboxylase (EC 4.1.1.20). Genes: lysA (JS278_01508, A0A344UTS4)
  meso-2,6-diaminopimelate + H(+) = L-lysine + CO2 [RHEA:15101]
